Acarbose and validamycin biosynthesis - Devosia rhodophyticola
KEGG pathway drp00525
Organism: Devosia rhodophyticola (Prokaryotes > Bacteria > Alphaproteobacteria > Devosia)
Derived from the reference map by orthology, which does not show that the pathway is active here.
Class: Metabolism > Biosynthesis of other secondary metabolites

Reactions
  D-Glucose 1-phosphate => dTDP-glucose. dTTP + D-Glucose 1-phosphate <=> Diphosphate + dTDP-glucose (R02328, EC 2.7.7.24). Catalysed by glucose-1-phosphate thymidylyltransferase: rfbA (PSQ90_03205).
  dTDP-glucose => dTDP-4-oxo-6-deoxy-D-glucose. dTDP-glucose <=> dTDP-4-oxo-6-deoxy-D-glucose + H2O (R06513, EC 4.2.1.46). Catalysed by dTDP-glucose 4,6-dehydratase: rfbB (PSQ90_03215).

Compounds on the reference map, across all species
D-Glucose 1-phosphate; dTDP-glucose; dTDP-4-amino-4,6-dideoxy-D-glucose; Acarbose; dTDP-4-oxo-6-deoxy-D-glucose; Validamycin A; 2-epi-5-epi-Valiolone; 2-epi-5-epi-Valiolone 7-phosphate; 5-epi-Valiolone 7-phosphate; 5-epi-Valiolone; 2-Keto-5-epi-valiolone; Valienone; Valienone 7-phosphate; Salbostatin; Cetoniacytone A; Validoxylamine A; alpha-D-Sedoheptulopyranose 7-phosphate; Acarbose 7IV-phosphate; 5-epi-Valiolol 7-phosphate; 1-epi-Valienol 7-phosphate; 1,7-Diphospho-1-epi-valienol; NDP-1-epi-valienol 7-phosphate; dTDP-acarviose-7-phosphate; 1-epi-Valienol 1-phosphate; NDP-1-epi-valienol; Salbostatin 6'-phosphate; Validamine 7-phosphate; Validone 7-phosphate; Validoxylamine A 7'-phosphate; 2-Amino-5-epi-valiolone; 2-Aminovalienone; Cetoniacytone B; Validamycin B; Valienol 1-phosphate; GDP-valienol; Valienol 7-phosphate

Related pathways
  Pentose phosphate pathway; Amino sugar and nucleotide sugar metabolism
